EMBL GEMs Actinoalloteichus hymeniacidonis HPA177 T DSM 45092 T: Nucleotide Salvage Pathway
Organism: Actinoalloteichus hymeniacidonis HPA177 T DSM 45092 T
88 reactions and 67 genes.
The model file names no subsystems; reactions are grouped by the subsystem or pathway that their identifiers have in BiGG, VMH, KEGG or MetaCyc, so a group may be only a fragment of its pathway.

1. Adenylate kinase (ADK1), EC 2.7.4.3
   AMP + ATP <-> 2 ADP  (cytosol)
   Genes: WP_069846417.1

2. Adentylate kinase (GTP) (ADK3), EC 2.7.4.4
   AMP + GTP <-> ADP + GDP  (cytosol)
   Genes: WP_069846417.1

3. Adenylate cyclase (ADNCYC), EC 4.6.1.1
   ATP -> CAMP + Diphosphate  (cytosol)
   Genes: WP_069845613.1

4. 3',5'-cyclic-nucleotide phosphodiesterase (PDE1), EC 3.1.4.53
   CAMP + H2O -> AMP + H+  (cytosol)
   Genes: WP_069851047.1 or WP_069853224.1

5. ADPribose diphosphatase (ADPRDP), EC 3.6.1.13
   ADPribose + H2O -> AMP + 2 H+ + Alpha-D-Ribose 5-phosphate  (cytosol)
   Genes: WP_069846017.1 or WP_069849682.1 or WP_069850604.1 or WP_069851406.1 or WP_069852947.1 or WP_069853178.1 or WP_069853381.1 or WP_069854203.1

6. Ap4A synthetase (AP4AS), EC 2.7.7
   2 ATP + H+ -> P1,P4-Bis(5'-adenosyl) tetraphosphate + Diphosphate  (cytosol)
   Genes: WP_069853174.1

7. Ap4A hydrolase (AP4AH), EC 3.6.1.41
   P1,P4-Bis(5'-adenosyl) tetraphosphate + H2O -> 2 ADP + 2 H+  (cytosol)
   Genes: WP_069846679.1 or WP_069848425.1

8. ATP amine hydrolysis (spontaneous) (ATPHs), EC 3.5.4.18
   ATP + H+ + H2O -> ITP + Ammonium  (cytosol)
   Genes: none (spontaneous)

9. Adentylate kinase (ITP) (ADK4)
   AMP + ITP <-> ADP + IDP  (cytosol)
   Genes: WP_069846417.1

10. Nucleoside-triphosphatase (ITP) (NTP10), EC 3.6.1.5
   H2O + ITP -> H+ + IDP + Phosphate  (cytosol)
   Genes: WP_069852013.1

11. Nucleoside triphosphate pyrophosphorylase (itp) (NTPP9), EC 3.6.1.8
   H2O + ITP -> H+ + IMP + Diphosphate  (cytosol)
   Genes: WP_069847370.1

12. 5'-nucleotidase (IMP) (NTD11), EC 3.1.3.5
   H2O + IMP -> Inosine + Phosphate  (cytosol)
   Genes: WP_084643782.1

13. Inosine hydrolase (INSH), EC 3.2.2.8
   H2O + Inosine -> Hypoxanthine + D-Ribose  (cytosol)
   Genes: WP_069853941.1

14. Hypoxanthine phosphoribosyltransferase (Hypoxanthine) (HXPRT), EC 2.4.2.8
   Hypoxanthine + 5-Phospho-alpha-D-ribose 1-diphosphate -> IMP + Diphosphate  (cytosol)
   Genes: WP_069846038.1

15. Purine-nucleoside phosphorylase (Inosine) (PUNP5), EC 2.4.2.15
   Inosine + Phosphate <-> Hypoxanthine + Alpha-D-Ribose 1-phosphate  (cytosol)
   Genes: WP_069854084.1

16. Purine-nucleoside phosphorylase (Deoxyinosine) (PUNP6), EC 2.4.2.4
   Deoxyinosine + Phosphate <-> 2-Deoxy-D-ribose 1-phosphate + Hypoxanthine  (cytosol)
   Genes: WP_069854084.1

17. Purine-nucleoside phosphorylase (Deoxyadenosine) (PUNP2), EC 2.4.2.1
   Deoxyadenosine + Phosphate <-> 2-Deoxy-D-ribose 1-phosphate + Adenine  (cytosol)
   Genes: WP_069854084.1

18. Purine-nucleoside phosphorylase (Deoxyguanosine) (PUNP4), EC 2.4.2.4
   Deoxyguanosine + Phosphate <-> 2-Deoxy-D-ribose 1-phosphate + Guanine  (cytosol)
   Genes: WP_069854084.1

19. Thymidine phosphorylase (TMDPP), EC 2.4.2.4
   Phosphate + Thymidine <-> 2-Deoxy-D-ribose 1-phosphate + Thymine  (cytosol)
   Genes: WP_069852351.1

20. Guanine phosphoribosyltransferase (GUAPRT), EC 2.4.2.8
   Guanine + 5-Phospho-alpha-D-ribose 1-diphosphate -> GMP + Diphosphate  (cytosol)
   Genes: WP_069848978.1

21. Guanylate kinase (GMP:ATP) (GK1), EC 2.7.4.8
   ATP + GMP <-> ADP + GDP  (cytosol)
   Genes: WP_069847288.1 or WP_069848756.1

22. 5'-nucleotidase (GMP) (NTD9), EC 3.1.3.5
   GMP + H2O -> Guanosine + Phosphate  (cytosol)
   Genes: WP_084642567.1 or WP_084643782.1

23. Purine-nucleoside phosphorylase (Guanosine) (PUNP3), EC 2.4.2.15
   Guanosine + Phosphate <-> Guanine + Alpha-D-Ribose 1-phosphate  (cytosol)
   Genes: WP_069854084.1

24. Purine-nucleoside phosphorylase (Adenosine) (PUNP1), EC 2.4.2.1
   Adenosine + Phosphate <-> Adenine + Alpha-D-Ribose 1-phosphate  (cytosol)
   Genes: WP_069854084.1

25. Adenine phosphoribosyltransferase (ADPT), EC 2.4.2.8
   Adenine + 5-Phospho-alpha-D-ribose 1-diphosphate -> AMP + Diphosphate  (cytosol)
   Genes: WP_069848978.1

26. Purine-nucleoside phosphorylase (Xanthosine) (PUNP7), EC 2.4.2.1
   Phosphate + Xanthosine <-> Alpha-D-Ribose 1-phosphate + Xanthine  (cytosol)
   Genes: WP_069854084.1

27. Pyrimidine-nucleoside phosphorylase (uracil) (PYNP2r), EC 2.4.2.3
   Phosphate + Uridine <-> Alpha-D-Ribose 1-phosphate + Uracil  (cytosol)
   Genes: WP_069849086.1

28. Uracil phosphoribosyltransferase (UPPRT), EC 2.4.2.9
   5-Phospho-alpha-D-ribose 1-diphosphate + Uracil -> Diphosphate + UMP  (cytosol)
   Genes: WP_069848743.1 or WP_069852299.1

29. 5'-nucleotidase (UMP) (NTD2), EC 3.1.3.5
   H2O + UMP -> Phosphate + Uridine  (cytosol)
   Genes: WP_069851848.1 or WP_084642567.1 or WP_084643782.1

30. UMP kinase (UMPK), EC 2.7.4.4
   ATP + UMP <-> ADP + UDP  (cytosol)
   Genes: WP_069848046.1 or WP_069848285.1

31. Xanthine phosphoribosyltransferase (XPPT), EC 2.4.2.8
   5-Phospho-alpha-D-ribose 1-diphosphate + Xanthine -> Diphosphate + Xanthosine 5'-phosphate  (cytosol)

32. 5'-nucleotidase (XMP) (NTD10), EC 3.1.3.5
   H2O + Xanthosine 5'-phosphate -> Phosphate + Xanthosine  (cytosol)
   Genes: WP_084642567.1 or WP_084643782.1

33. Xanthosine hydrolase (XTSNH), EC 3.2.2.1
   H2O + Xanthosine -> D-Ribose + Xanthine  (cytosol)
   Genes: WP_069853941.1

34. Cytosine deaminase (CSND), EC 3.5.4.1
   Cytosine + H+ + H2O -> Ammonium + Uracil  (cytosol)
   Genes: WP_084642355.1

35. Cytidylate kinase (CMP) (CYTK1), EC 2.7.4.25
   ATP + CMP <-> ADP + CDP  (cytosol)
   Genes: WP_069848285.1

36. Nucleoside-diphosphate kinase (ATP:CDP) (NDPK3), EC 2.7.4.6
   ATP + CDP <-> ADP + CTP  (cytosol)
   Genes: WP_069847825.1

37. Nucleoside-triphosphatase (CTP) (NTP5), EC 3.6.1.5
   CTP + H2O -> CDP + H+ + Phosphate  (cytosol)
   Genes: WP_069852013.1

38. Ribonucleoside-diphosphate reductase (CDP) (RNDR3), EC 1.17.4.1
   CDP + Reduced thioredoxin -> DCDP + H2O + Oxidized thioredoxin  (cytosol)
   Genes: WP_069847969.1 or WP_069849894.1 or WP_069853071.1 or (WP_069848508.1 and WP_084643629.1)

39. Cytidylate kinase (dCMP) (CYTK2), EC 2.7.4.25
   ATP + DCMP <-> ADP + DCDP  (cytosol)
   Genes: WP_069848285.1

40. Nucleoside-diphosphate kinase (ATP:dCDP) (NDPK7), EC 2.7.4.6
   ATP + DCDP <-> ADP + DCTP  (cytosol)
   Genes: WP_069847825.1

41. DCTP deaminase (DCTPD), EC 3.5.4.13
   DCTP + H+ + H2O -> DUTP + Ammonium  (cytosol)
   Genes: WP_069852950.1

42. DUTP diphosphatase (DUTPDP), EC 3.6.1.23
   DUTP + H2O -> DUMP + H+ + Diphosphate  (cytosol)
   Genes: WP_069847915.1

43. 5'-nucleotidase (dUMP) (NTD1), EC 3.1.3.89
   DUMP + H2O -> Deoxyuridine + Phosphate  (cytosol)
   Genes: WP_069851848.1 or WP_084642567.1

44. Deoxyuridine kinase (ATP:Deoxyuridine) (DURIK1), EC 2.7.1.21
   ATP + Deoxyuridine -> ADP + DUMP + H+  (cytosol)
   Genes: WP_084643667.1

45. Thymidylate synthase (TMDS), EC 2.1.1.45
   DUMP + 5,10-Methylenetetrahydrofolate -> 7,8-Dihydrofolate + DTMP  (cytosol)
   Genes: WP_069853484.1

46. DTMP kinase (DTMPK), EC 2.7.4.9
   ATP + DTMP <-> ADP + DTDP  (cytosol)
   Genes: WP_069852047.1 or WP_084643522.1

47. Nucleoside-diphosphate kinase (ATP:dTDP) (NDPK4), EC 2.7.4.6
   ATP + DTDP <-> ADP + DTTP  (cytosol)
   Genes: WP_069847825.1

48. Nucleoside triphosphate pyrophosphorylase (dttp) (NTPP7), EC 3.6.1.19
   DTTP + H2O -> DTMP + H+ + Diphosphate  (cytosol)
   Genes: WP_069846584.1

49. 5'-nucleotidase (dTMP) (NTD5), EC 3.1.3.89
   DTMP + H2O -> Phosphate + Thymidine  (cytosol)
   Genes: WP_069851848.1 or WP_084642567.1 or WP_084643782.1

50. Thymidine kinase (ATP:thymidine) (TMDK1), EC 2.7.1.21
   ATP + Thymidine -> ADP + DTMP + H+  (cytosol)
   Genes: WP_084643667.1

51. Nucleoside-diphosphate kinase (ATP:dUDP) (NDPK6), EC 2.7.4.6
   ATP + DUDP <-> ADP + DUTP  (cytosol)
   Genes: WP_069847825.1

52. Nucleoside triphosphate pyrophosphorylase (dctp) (NTPP3), EC 3.6.1.65
   DCTP + H2O -> DCMP + H+ + Diphosphate  (cytosol)
   Genes: WP_069846584.1 or WP_069854203.1 or WP_084643251.1 or WP_084643548.1

53. 5'-nucleotidase (dCMP) (NTD3), EC 3.1.3.89
   DCMP + H2O -> Deoxycytidine + Phosphate  (cytosol)
   Genes: WP_084642567.1 or WP_084643782.1

54. Deoxycytidine deaminase (DCYTD), EC 3.5.4.5
   Deoxycytidine + H+ + H2O -> Deoxyuridine + Ammonium  (cytosol)

55. Nucleoside triphosphate pyrophosphorylase (ctp) (NTPP4), EC 3.6.1.8
   CTP + H2O -> CMP + H+ + Diphosphate  (cytosol)
   Genes: WP_069846584.1 or WP_069854203.1 or WP_084643251.1 or WP_084643548.1

56. Diguanylate cyclase (DGUNC)
   2 GTP -> 2 Diphosphate + Cyclic diguanosine monophosphate  (cytosol)
   Genes: WP_069850667.1 or WP_069851409.1 or WP_069853031.1 or WP_069853078.1 or WP_069853224.1 or WP_084643372.1 or WP_084643381.1 or WP_084643463.1 or WP_084643537.1 or WP_084643824.1 or WP_084643867.1

57. GTP diphosphohydrolase (GTPH1), EC 3.6.1.5
   GTP + 2 H2O -> GMP + 2 H+ + 2 Phosphate  (cytosol)
   Genes: WP_069853540.1

58. GTP amine hydrolysis (spontaneous) (GTPHs)
   GTP + H+ + H2O -> Ammonium + XTP  (cytosol)
   Genes: none (spontaneous)

59. Nucleoside triphosphate pyrophosphorylase (xtp) (NTPP11), EC 3.6.1.66
   H2O + XTP -> H+ + Diphosphate + Xanthosine 5'-phosphate  (cytosol)
   Genes: WP_069847370.1

60. Guanylate cyclase (GUACYC), EC 4.6.1.2
   GTP -> 3',5'-Cyclic GMP + Diphosphate  (cytosol)
   Genes: WP_069845613.1

61. 3',5'-cyclic-nucleotide phosphodiesterase (PDE4), EC 3.1.4.35
   3',5'-Cyclic GMP + H2O -> GMP + H+  (cytosol)
   Genes: WP_069851047.1

62. Linear diguanylate phosphodiesterase (LDGUNPD)
   H2O + 5-Phosphoguanylyl(3->5)guanosine -> 2 GMP + H+  (cytosol)

63. Nucleoside-diphosphate kinase (ATP:GDP) (NDPK1), EC 2.7.4.6
   ATP + GDP <-> ADP + GTP  (cytosol)
   Genes: WP_069847825.1

64. Nucleoside-diphosphate kinase (ATP:UDP) (NDPK2), EC 2.7.4.6
   ATP + UDP <-> ADP + UTP  (cytosol)
   Genes: WP_069847825.1

65. Nucleoside triphosphate pyrophosphorylase (utp) (NTPP8), EC 3.6.1.8
   H2O + UTP -> H+ + Diphosphate + UMP  (cytosol)
   Genes: WP_069846584.1

66. Nicotinate-nucleotide adenylyltransferase (NNATr), EC 2.7.7.18
   ATP + H+ + Nicotinate D-ribonucleotide <-> Deamino-NAD+ + Diphosphate  (cytosol)
   Genes: WP_069847659.1 or WP_084643598.1

67. 5'-nucleotidase (CMP) (NTD4), EC 3.1.3.91
   CMP + H2O -> Cytidine + Phosphate  (cytosol)
   Genes: WP_084642567.1 or WP_084643782.1

68. Cytidine deaminase (CYTD), EC 3.5.4.5
   Cytidine + H+ + H2O -> Ammonium + Uridine  (cytosol)
   Genes: WP_084643835.1

69. 5'-nucleotidase (AMP) (NTD7), EC 3.1.3.5
   AMP + H2O -> Adenosine + Phosphate  (cytosol)
   Genes: WP_084642567.1 or WP_084643782.1

70. Adenosine deaminase (ADA), EC 3.5.4.4
   Adenosine + H+ + H2O -> Inosine + Ammonium  (cytosol)
   Genes: WP_069848877.1 or WP_069852349.1

71. Adenosine kinase (ADNK1), EC 2.7.1.74
   Adenosine + ATP -> ADP + AMP + H+  (cytosol)
   Genes: WP_069851628.1

72. Nucleoside-triphosphatase (GTP) (NTP3), EC 3.6.5.6
   GTP + H2O -> GDP + H+ + Phosphate  (cytosol)
   Genes: WP_069852013.1

73. Nucleoside triphosphate pyrophosphorylase (gtp) (NTPP2), EC 3.6.1.8
   GTP + H2O -> GMP + H+ + Diphosphate  (cytosol)
   Genes: WP_069846584.1

74. Nucleoside triphosphate pyrophosphorylase (atp) (NTPP6), EC 3.6.1.8
   ATP + H2O -> AMP + H+ + Diphosphate  (cytosol)
   Genes: WP_069846584.1

75. Nucleoside triphosphate tripolyhydrolase (NTPTP2)
   GTP + H2O -> Guanosine + Inorganic triphosphate  (cytosol)
   Genes: WP_069851475.1

76. Ribonucleoside-diphosphate reductase (ADP) (RNDR1), EC 1.17.4.1
   ADP + Reduced thioredoxin -> DADP + H2O + Oxidized thioredoxin  (cytosol)
   Genes: WP_069847969.1 or WP_069849894.1 or WP_069853071.1 or (WP_069848508.1 and WP_084643629.1)

77. Deoxyadenylate kinase (DADK), EC 2.7.4.3
   ATP + DAMP <-> ADP + DADP  (cytosol)
   Genes: WP_084643500.1

78. Nucleoside-diphosphate kinase (ATP:dADP) (NDPK8), EC 2.7.4.6
   ATP + DADP <-> ADP + DATP  (cytosol)
   Genes: WP_069847825.1

79. Nucleoside triphosphate pyrophosphorylase (datp) (NTPP5), EC 3.6.1.19
   DATP + H2O -> DAMP + H+ + Diphosphate  (cytosol)
   Genes: WP_069846584.1

80. 5'-nucleotidase (dAMP) (NTD6), EC 3.1.3.89
   DAMP + H2O -> Deoxyadenosine + Phosphate  (cytosol)
   Genes: WP_084642567.1 or WP_084643782.1

81. Deoxyadenosine deaminase (DADA), EC 3.5.4.4
   Deoxyadenosine + H+ + H2O -> Deoxyinosine + Ammonium  (cytosol)
   Genes: WP_069848877.1

82. Ribonucleoside-diphosphate reductase (GDP) (RNDR2), EC 1.17.4.1
   GDP + Reduced thioredoxin -> DGDP + H2O + Oxidized thioredoxin  (cytosol)
   Genes: WP_069847969.1 or WP_069849894.1 or WP_069853071.1 or (WP_069848508.1 and WP_084643629.1)

83. Deoxyguanylate kinase (dGMP:ATP) (DGK1), EC 2.7.4.8
   ATP + DGMP <-> ADP + DGDP  (cytosol)
   Genes: WP_069847288.1 or WP_069848756.1

84. Nucleoside-diphosphate kinase (ATP:dGDP) (NDPK5), EC 2.7.4.6
   ATP + DGDP <-> ADP + DGTP  (cytosol)
   Genes: WP_069847825.1

85. Nucleoside triphosphate pyrophosphorylase (dgtp) (NTPP1), EC 3.6.1.19
   DGTP + H2O -> DGMP + H+ + Diphosphate  (cytosol)
   Genes: WP_069846584.1

86. 5'-nucleotidase (dGMP) (NTD8), EC 3.1.3.89
   DGMP + H2O -> Deoxyguanosine + Phosphate  (cytosol)
   Genes: WP_084642567.1 or WP_084643782.1

87. Nucleoside triphosphate tripolyhydrolase (NTPTP1), EC 3.1.5.1
   DGTP + H2O -> Deoxyguanosine + Inorganic triphosphate  (cytosol)
   Genes: WP_069851475.1

88. Ribonucleoside-diphosphate reductase (UDP) (RNDR4), EC 1.17.4.1
   Reduced thioredoxin + UDP -> DUDP + H2O + Oxidized thioredoxin  (cytosol)
   Genes: WP_069847969.1 or WP_069849894.1 or WP_069853071.1 or (WP_069848508.1 and WP_084643629.1)

Genes: WP_069848877.1, WP_069852349.1, WP_069846417.1, WP_069845613.1, WP_069851628.1, WP_069846017.1, WP_069849682.1, WP_069850604.1, WP_069851406.1, WP_069852947.1, WP_069853178.1, WP_069853381.1, WP_069854203.1, WP_069848978.1, WP_069846679.1, WP_069848425.1, WP_069853174.1, WP_084642355.1, WP_084643835.1, WP_069848285.1, WP_084643500.1, WP_069852950.1, WP_069847288.1, WP_069848756.1, WP_069850667.1, WP_069851409.1, WP_069853031.1, WP_069853078.1, WP_069853224.1, WP_084643372.1, WP_084643381.1, WP_084643463.1, WP_084643537.1, WP_084643824.1, WP_084643867.1, WP_069852047.1, WP_084643522.1, WP_084643667.1, WP_069847915.1, WP_069853540.1, WP_069846038.1, WP_069853941.1, WP_069847825.1, WP_069847659.1, WP_084643598.1, WP_069851848.1, WP_084642567.1, WP_084643782.1, WP_069852013.1, WP_069846584.1, WP_069847370.1, WP_084643251.1, WP_084643548.1, WP_069851475.1, WP_069851047.1, WP_069854084.1, WP_069849086.1, WP_069847969.1, WP_069849894.1, WP_069853071.1, WP_069848508.1, WP_084643629.1, WP_069852351.1, WP_069853484.1, WP_069848046.1, WP_069848743.1, WP_069852299.1